# Glutathione metabolism - Proteus vulgaris
KEGG pathway pvg00480
Organism: Proteus vulgaris (Prokaryotes > Bacteria > Enterobacteria > Proteus)
Genes are placed on KEGG's reference pathway by orthology. The organism may not use every step.
Class: Metabolism > Metabolism of other amino acids

## Glutathione biosynthesis, glutamate => glutathione (module M00118, complete in this genome)
1) L-Glutamate => gamma-L-Glutamyl-L-cysteine. ATP + L-Glutamate + L-Cysteine <=> ADP + Orthophosphate + gamma-L-Glutamyl-L-cysteine (R00894, EC 6.3.2.2). Catalysed by glutamate---cysteine ligase: CRN77_17660.
2) gamma-L-Glutamyl-L-cysteine => Glutathione. ATP + gamma-L-Glutamyl-L-cysteine + Glycine <=> ADP + Orthophosphate + Glutathione (R00497, EC 6.3.2.3). Catalysed by glutathione synthase: CRN77_17865.

## Further reactions
* 5-Oxoproline => L-Glutamate. ATP + 5-Oxoproline + 2 H2O <=> ADP + Orthophosphate + L-Glutamate (R00251, EC 3.5.2.9). Catalysed by 5-oxoprolinase (ATP-hydrolysing) subunit A: CRN77_02005.
* NADPH + Glutathione disulfide => NADP+ + Glutathione. 2 Glutathione + NADP+ <=> Glutathione disulfide + NADPH + H+ (R00115, EC 1.8.1.7). Catalysed by glutathione reductase (NADPH): CRN77_05415.
* Glutathione => Cys-Gly + L-Glutamate. Glutathione + H2O <=> Cys-Gly + L-Glutamate (R00494, EC 3.4.19.13). Catalysed by gamma-glutamyltranspeptidase / glutathione hydrolase: ggt (CRN77_00865).
* Cys-Gly => Glycine + L-Cysteine. Cys-Gly + H2O <=> L-Cysteine + Glycine (R00899, EC 3.4.11.1, 3.4.11.2, 3.4.11.23, 3.4.13.-). Catalysed by leucyl aminopeptidase: CRN77_02390; aminopeptidase N: CRN77_16160; dipeptidase D: CRN77_17750; PepB aminopeptidase: CRN77_09555.
* Glutathione + L-Amino acid => (5-L-Glutamyl)-L-amino acid + Cys-Gly. Glutathione + L-Amino acid <=> Cys-Gly + (5-L-Glutamyl)-L-amino acid (R01262, EC 2.3.2.2). Catalysed by gamma-glutamyltranspeptidase / glutathione hydrolase: ggt.
* Spermidine + Glutathione => Glutathionylspermidine. ATP + Glutathione + Spermidine <=> ADP + Orthophosphate + Glutathionylspermidine (R01917, EC 6.3.1.8). Catalysed by glutathionylspermidine amidase/synthetase: CRN77_00315.
* Glutathionylspermidine => Spermidine + Glutathione. Glutathionylspermidine + H2O <=> Glutathione + Spermidine (R01918, EC 3.5.1.78). Catalysed by glutathionylspermidine amidase/synthetase: CRN77_00315.
* RX + Glutathione => R-S-Glutathione. RX + Glutathione <=> Halide + R-S-Glutathione (R03522, EC 2.5.1.18). Catalysed by glutathione S-transferase: CRN77_11215, CRN77_13640, CRN77_16500.
* R-S-Glutathione => R-S-Cysteinylglycine + L-Glutamate. R-S-Glutathione + H2O <=> R-S-Cysteinylglycine + L-Glutamate (R03916, EC 2.3.2.2). Catalysed by gamma-glutamyltranspeptidase / glutathione hydrolase: ggt.
* R-S-Cysteinylglycine => S-Substituted L-cysteine + Glycine. R-S-Cysteinylglycine + H2O <=> S-Substituted L-cysteine + Glycine (R04951, EC 3.4.11.1, 3.4.11.2, 3.4.11.23, 3.4.13.-). Catalysed by leucyl aminopeptidase: CRN77_02390; aminopeptidase N: CRN77_16160; dipeptidase D: CRN77_17750; PepB aminopeptidase: CRN77_09555.
* NADP+ => NADPH. Isocitrate + NADP+ <=> 2-Oxoglutarate + CO2 + NADPH + H+ (R00267, EC 1.1.1.42). Catalysed by isocitrate dehydrogenase: CRN77_14730.
* NADP+ => NADPH. 6-Phospho-D-gluconate + NADP+ <=> D-Ribulose 5-phosphate + CO2 + NADPH + H+ (R01528, EC 1.1.1.44). Catalysed by 6-phosphogluconate dehydrogenase: CRN77_16585.
* NADP+ => NADPH. beta-D-Glucose 6-phosphate + NADP+ <=> D-Glucono-1,5-lactone 6-phosphate + NADPH + H+ (R02736, EC 1.1.1.363, 1.1.1.49). Catalysed by glucose-6-phosphate 1-dehydrogenase: zwf (CRN77_12270).
* L-Ornithine => Putrescine. L-Ornithine <=> Putrescine + CO2 (R00670, EC 4.1.1.17). Catalysed by ornithine decarboxylase: CRN77_08155.

## Compounds on the reference map, across all species
NADPH; NADP+; Acetyl-CoA; L-Glutamate; Glycine; Glutathione; Ascorbate; L-Ornithine; L-Cysteine; Glutathione disulfide; Putrescine; L-Amino acid; Spermidine; gamma-L-Glutamyl-L-cysteine; Spermine; RX; Cys-Gly; Cadaverine; 5-Oxoproline; Trypanothione; R-S-Glutathione; Trypanothione disulfide; Bis-gamma-glutamylcystine; (5-L-Glutamyl)-L-amino acid; Dehydroascorbate; S-Substituted L-cysteine; S-Substituted N-acetyl-L-cysteine; R-S-Cysteinylglycine; Glutathionylspermidine; Glutathionylspermine; Bis(glutathionyl)spermine; Bis(glutathionyl)spermine disulfide; Aminopropylcadaverine; Glutathionylaminopropylcadaverine; Homotrypanothione; Homotrypanothione disulfide; Tryparedoxin; Tryparedoxin disulfide

## Modules complete in this genome
* Glutathione biosynthesis, glutamate => glutathione (M00118)

## Related pathways
* Arginine biosynthesis; Alanine, aspartate and glutamate metabolism; Cysteine and methionine metabolism; Taurine and hypotaurine metabolism; Cyanoamino acid metabolism
